Organism: Paraplanobispora siamensis. Proteins placed by automatic annotation (unreviewed entries).

Sub-pathway: CoA from (R)-pantothenate
Step 1 of 5: pantothenate kinase (EC 2.7.1.33). Genes: coaA (Psi01_00490, A0A8J3WGJ5), coaX (Psi01_36200, A0A8J3WKW2)
  (R)-pantothenate + ATP = (R)-4'-phosphopantothenate + ADP + H(+) [RHEA:16373]
Step 3 of 5: phosphopantothenoylcysteine decarboxylase (EC 4.1.1.36); phosphopantothenate--cysteine ligase (CTP) (EC 6.3.2.5). Genes: coaBC (Psi01_77950, A0A8J3SR24)
  N-[(R)-4-phosphopantothenoyl]-L-cysteine + H(+) = (R)-4'-phosphopantetheine + CO2 [RHEA:16793]
  (R)-4'-phosphopantothenate + L-cysteine + CTP = N-[(R)-4-phosphopantothenoyl]-L-cysteine + CMP + diphosphate + H(+) [RHEA:19397]
Step 4 of 5: pantetheine-phosphate adenylyltransferase (EC 2.7.7.3). Genes: coaD (Psi01_30450, A0A8J3SG31)
  (R)-4'-phosphopantetheine + ATP + H(+) = 3'-dephospho-CoA + diphosphate [RHEA:19801]
Step 5 of 5: dephospho-CoA kinase (EC 2.7.1.24). Genes: coaE (Psi01_56430, A0A8J3WMJ1)
  3'-dephospho-CoA + ATP = ADP + CoA + H(+) [RHEA:18245]

Pathway: coenzyme A biosynthesis (cofactor biosynthesis) in Paraplanobispora siamensis.
